A KEGG organism pathway
Organism: Candidatus Fermentithermobacillus carboniphilus (Prokaryotes > Bacteria > other Bacillota > Fermentithermobacillus)
Genes are placed on KEGG's reference pathway by orthology. The organism may not use every step.
Only part of this genome's gene assignments is listed here.

Reaction sequence 1
1) Acetyl-[acyl-carrier protein] + Malonyl-[acyl-carrier protein] => Acetoacetyl-[acp]. Acetyl-[acyl-carrier protein] + Malonyl-[acyl-carrier protein] <=> Acetoacetyl-[acp] + CO2 + Acyl-carrier protein (R04355, EC 2.3.1.179). Catalysed by 3-oxoacyl-[acyl-carrier-protein] synthase II: fabF (IMF26_10170).
2) Acetoacetyl-[acp] <=> (3R)-3-Hydroxybutanoyl-[acyl-carrier protein]. (3R)-3-Hydroxybutanoyl-[acyl-carrier protein] + NADP+ <=> Acetoacetyl-[acp] + NADPH + H+ (R04533, EC 1.1.1.100). Catalysed by 3-oxoacyl-[acyl-carrier protein] reductase: IMF26_02460.
3) (3R)-3-Hydroxybutanoyl-[acyl-carrier protein] <=> But-2-enoyl-[acyl-carrier protein]. (3R)-3-Hydroxybutanoyl-[acyl-carrier protein] <=> But-2-enoyl-[acyl-carrier protein] + H2O (R04428, EC 4.2.1.59). Catalysed by 3-hydroxyacyl-[acyl-carrier-protein] dehydratase: fabZ (IMF26_07585).
4) But-2-enoyl-[acyl-carrier protein] <=> Butyryl-[acp]. Butyryl-[acp] + NAD+ <=> But-2-enoyl-[acyl-carrier protein] + NADH + H+ (R04429, EC 1.3.1.9). Catalysed by enoyl-[acyl-carrier protein] reductase II: fabK (IMF26_09780).
5) Butyryl-[acp] + Malonyl-[acyl-carrier protein] => 3-Oxohexanoyl-[acp]. Butyryl-[acp] + Malonyl-[acyl-carrier protein] <=> 3-Oxohexanoyl-[acp] + CO2 + Acyl-carrier protein (R04952, EC 2.3.1.179). Catalysed by 3-oxoacyl-[acyl-carrier-protein] synthase II: fabF.
6) 3-Oxohexanoyl-[acp] <=> (3R)-3-Hydroxyhexanoyl-[acyl-carrier protein]. (3R)-3-Hydroxyhexanoyl-[acyl-carrier protein] + NADP+ <=> 3-Oxohexanoyl-[acp] + NADPH + H+ (R04953, EC 1.1.1.100). Catalysed by 3-oxoacyl-[acyl-carrier protein] reductase: IMF26_02460.
7) (3R)-3-Hydroxyhexanoyl-[acyl-carrier protein] <=> trans-Hex-2-enoyl-[acp]. (3R)-3-Hydroxyhexanoyl-[acyl-carrier protein] <=> trans-Hex-2-enoyl-[acp] + H2O (R04954, EC 4.2.1.59). Catalysed by 3-hydroxyacyl-[acyl-carrier-protein] dehydratase: fabZ.
8) trans-Hex-2-enoyl-[acp] <=> Hexanoyl-[acp]. Hexanoyl-[acp] + NAD+ <=> trans-Hex-2-enoyl-[acp] + NADH + H+ (R04955, EC 1.3.1.9). Catalysed by enoyl-[acyl-carrier protein] reductase II: fabK.
9) Hexanoyl-[acp] + Malonyl-[acyl-carrier protein] => 3-Oxooctanoyl-[acp]. Hexanoyl-[acp] + Malonyl-[acyl-carrier protein] <=> 3-Oxooctanoyl-[acp] + CO2 + Acyl-carrier protein (R04957, EC 2.3.1.179). Catalysed by 3-oxoacyl-[acyl-carrier-protein] synthase II: fabF.
10) 3-Oxooctanoyl-[acp] <=> (3R)-3-Hydroxyoctanoyl-[acyl-carrier protein]. (3R)-3-Hydroxyoctanoyl-[acyl-carrier protein] + NADP+ <=> 3-Oxooctanoyl-[acp] + NADPH + H+ (R04536, EC 1.1.1.100). Catalysed by 3-oxoacyl-[acyl-carrier protein] reductase: IMF26_02460.
11) (3R)-3-Hydroxyoctanoyl-[acyl-carrier protein] <=> trans-Oct-2-enoyl-[acp]. (3R)-3-Hydroxyoctanoyl-[acyl-carrier protein] <=> trans-Oct-2-enoyl-[acp] + H2O (R04537, EC 4.2.1.59). Catalysed by 3-hydroxyacyl-[acyl-carrier-protein] dehydratase: fabZ.
12) trans-Oct-2-enoyl-[acp] <=> Octanoyl-[acp]. Octanoyl-[acp] + NAD+ <=> trans-Oct-2-enoyl-[acp] + NADH + H+ (R04958, EC 1.3.1.9). Catalysed by enoyl-[acyl-carrier protein] reductase II: fabK.
13) Octanoyl-[acp] + Malonyl-[acyl-carrier protein] => 3-Oxodecanoyl-[acp]. Octanoyl-[acp] + Malonyl-[acyl-carrier protein] <=> 3-Oxodecanoyl-[acp] + CO2 + Acyl-carrier protein (R04960, EC 2.3.1.179). Catalysed by 3-oxoacyl-[acyl-carrier-protein] synthase II: fabF.
14) 3-Oxodecanoyl-[acp] <=> (3R)-3-Hydroxydecanoyl-[acyl-carrier protein]. (3R)-3-Hydroxydecanoyl-[acyl-carrier protein] + NADP+ <=> 3-Oxodecanoyl-[acp] + NADPH (R04534, EC 1.1.1.100). Catalysed by 3-oxoacyl-[acyl-carrier protein] reductase: IMF26_02460.
15) (3R)-3-Hydroxydecanoyl-[acyl-carrier protein] <=> trans-Dec-2-enoyl-[acp]. (3R)-3-Hydroxydecanoyl-[acyl-carrier protein] <=> trans-Dec-2-enoyl-[acp] + H2O (R04535, EC 4.2.1.59). Catalysed by 3-hydroxyacyl-[acyl-carrier-protein] dehydratase: fabZ.
16) trans-Dec-2-enoyl-[acp] <=> Decanoyl-[acp]. Decanoyl-[acp] + NAD+ <=> trans-Dec-2-enoyl-[acp] + NADH + H+ (R04961, EC 1.3.1.9). Catalysed by enoyl-[acyl-carrier protein] reductase II: fabK.
17) Decanoyl-[acp] + Malonyl-[acyl-carrier protein] => 3-Oxododecanoyl-[acp]. Decanoyl-[acp] + Malonyl-[acyl-carrier protein] <=> 3-Oxododecanoyl-[acp] + CO2 + Acyl-carrier protein (R04963, EC 2.3.1.179). Catalysed by 3-oxoacyl-[acyl-carrier-protein] synthase II: fabF.
18) 3-Oxododecanoyl-[acp] <=> (3R)-3-Hydroxydodecanoyl-[acyl-carrier protein]. (3R)-3-Hydroxydodecanoyl-[acyl-carrier protein] + NADP+ <=> 3-Oxododecanoyl-[acp] + NADPH + H+ (R04964, EC 1.1.1.100). Catalysed by 3-oxoacyl-[acyl-carrier protein] reductase: IMF26_02460.
19) (3R)-3-Hydroxydodecanoyl-[acyl-carrier protein] <=> trans-Dodec-2-enoyl-[acp]. (3R)-3-Hydroxydodecanoyl-[acyl-carrier protein] <=> trans-Dodec-2-enoyl-[acp] + H2O (R04965, EC 4.2.1.59). Catalysed by 3-hydroxyacyl-[acyl-carrier-protein] dehydratase: fabZ.
20) trans-Dodec-2-enoyl-[acp] <=> Dodecanoyl-[acyl-carrier protein]. Dodecanoyl-[acyl-carrier protein] + NAD+ <=> trans-Dodec-2-enoyl-[acp] + NADH + H+ (R04724, EC 1.3.1.9). Catalysed by enoyl-[acyl-carrier protein] reductase II: fabK.
21) Dodecanoyl-[acyl-carrier protein] + Malonyl-[acyl-carrier protein] => 3-Oxotetradecanoyl-[acp]. Dodecanoyl-[acyl-carrier protein] + Malonyl-[acyl-carrier protein] <=> 3-Oxotetradecanoyl-[acp] + CO2 + Acyl-carrier protein (R04726, EC 2.3.1.179). Catalysed by 3-oxoacyl-[acyl-carrier-protein] synthase II: fabF.
22) 3-Oxotetradecanoyl-[acp] <=> (3R)-3-Hydroxytetradecanoyl-[acyl-carrier protein]. (3R)-3-Hydroxytetradecanoyl-[acyl-carrier protein] + NADP+ <=> 3-Oxotetradecanoyl-[acp] + NADPH + H+ (R04566, EC 1.1.1.100). Catalysed by 3-oxoacyl-[acyl-carrier protein] reductase: IMF26_02460.
23) (3R)-3-Hydroxytetradecanoyl-[acyl-carrier protein] <=> trans-Tetradec-2-enoyl-[acp]. (3R)-3-Hydroxytetradecanoyl-[acyl-carrier protein] <=> trans-Tetradec-2-enoyl-[acp] + H2O (R04568, EC 4.2.1.59). Catalysed by 3-hydroxyacyl-[acyl-carrier-protein] dehydratase: fabZ.
24) trans-Tetradec-2-enoyl-[acp] <=> Tetradecanoyl-[acp]. Tetradecanoyl-[acp] + NAD+ <=> trans-Tetradec-2-enoyl-[acp] + NADH + H+ (R04966, EC 1.3.1.9). Catalysed by enoyl-[acyl-carrier protein] reductase II: fabK.
25) Tetradecanoyl-[acp] + Malonyl-[acyl-carrier protein] => 3-Oxohexadecanoyl-[acp]. Tetradecanoyl-[acp] + Malonyl-[acyl-carrier protein] <=> 3-Oxohexadecanoyl-[acp] + CO2 + Acyl-carrier protein (R04968, EC 2.3.1.179). Catalysed by 3-oxoacyl-[acyl-carrier-protein] synthase II: fabF.
26) 3-Oxohexadecanoyl-[acp] <=> (3R)-3-Hydroxypalmitoyl-[acyl-carrier protein]. (3R)-3-Hydroxypalmitoyl-[acyl-carrier protein] + NADP+ <=> 3-Oxohexadecanoyl-[acp] + NADPH + H+ (R04543, EC 1.1.1.100). Catalysed by 3-oxoacyl-[acyl-carrier protein] reductase: IMF26_02460.
27) (3R)-3-Hydroxypalmitoyl-[acyl-carrier protein] <=> trans-Hexadec-2-enoyl-[acp]. (3R)-3-Hydroxypalmitoyl-[acyl-carrier protein] <=> trans-Hexadec-2-enoyl-[acp] + H2O (R04544, EC 4.2.1.59). Catalysed by 3-hydroxyacyl-[acyl-carrier-protein] dehydratase: fabZ.
28) trans-Hexadec-2-enoyl-[acp] <=> Hexadecanoyl-[acp]. Hexadecanoyl-[acp] + NAD+ <=> trans-Hexadec-2-enoyl-[acp] + NADH + H+ (R04969, EC 1.3.1.9). Catalysed by enoyl-[acyl-carrier protein] reductase II: fabK.

Further reactions
- Malonyl-CoA => Malonyl-[acyl-carrier protein]. Malonyl-CoA + Acyl-carrier protein <=> CoA + Malonyl-[acyl-carrier protein] (R01626, EC 2.3.1.39). Catalysed by [acyl-carrier-protein] S-malonyltransferase: fabD (IMF26_10155).
- Acyl-[acyl-carrier protein] + Malonyl-[acyl-carrier protein] => 3-Oxoacyl-[acyl-carrier protein]. Acyl-[acyl-carrier protein] + Malonyl-[acyl-carrier protein] <=> 3-Oxoacyl-[acyl-carrier protein] + CO2 + Acyl-carrier protein (R02768, EC 2.3.1.179). Catalysed by 3-oxoacyl-[acyl-carrier-protein] synthase II: fabF.
- 3-Oxoacyl-[acyl-carrier protein] <=> (3R)-3-Hydroxyacyl-[acyl-carrier protein]. (3R)-3-Hydroxyacyl-[acyl-carrier protein] + NADP+ <=> 3-Oxoacyl-[acyl-carrier protein] + NADPH + H+ (R02767, EC 1.1.1.100). Catalysed by 3-oxoacyl-[acyl-carrier protein] reductase: IMF26_02460.
- (3R)-3-Hydroxyacyl-[acyl-carrier protein] <=> trans-2,3-Dehydroacyl-[acyl-carrier protein]. (3R)-3-Hydroxyacyl-[acyl-carrier protein] <=> trans-2,3-Dehydroacyl-[acyl-carrier protein] + H2O (R10208, EC 4.2.1.59). Catalysed by 3-hydroxyacyl-[acyl-carrier-protein] dehydratase: fabZ.
- trans-2,3-Dehydroacyl-[acyl-carrier protein] <=> Acyl-[acyl-carrier protein]. Acyl-[acyl-carrier protein] + NAD+ <=> trans-2,3-Dehydroacyl-[acyl-carrier protein] + NADH + H+ (R01403, EC 1.3.1.9). Catalysed by enoyl-[acyl-carrier protein] reductase II: fabK.
- Hexadecanoyl-[acp] + Malonyl-[acyl-carrier protein] => 3-Oxostearoyl-[acp]. Hexadecanoyl-[acp] + Malonyl-[acyl-carrier protein] <=> 3-Oxostearoyl-[acp] + Acyl-carrier protein + CO2 (R07762, EC 2.3.1.179). Catalysed by 3-oxoacyl-[acyl-carrier-protein] synthase II: fabF.
- 3-Oxostearoyl-[acp] <=> (3R)-3-Hydroxyoctadecanoyl-[acyl-carrier protein]. 3-Oxostearoyl-[acp] + NADPH + H+ <=> (3R)-3-Hydroxyoctadecanoyl-[acyl-carrier protein] + NADP+ (R07763, EC 1.1.1.100). Catalysed by 3-oxoacyl-[acyl-carrier protein] reductase: IMF26_02460.
- (3R)-3-Hydroxyoctadecanoyl-[acyl-carrier protein] <=> (2E)-Octadecenoyl-[acp]. (3R)-3-Hydroxyoctadecanoyl-[acyl-carrier protein] <=> (2E)-Octadecenoyl-[acp] + H2O (R07764, EC 2.3.1.-, 4.2.1.-). Catalysed by 3-hydroxyacyl-[acyl-carrier-protein] dehydratase: fabZ.
- (2E)-Octadecenoyl-[acp] <=> Octadecanoyl-[acyl-carrier protein]. (2E)-Octadecenoyl-[acp] + NADH + H+ <=> Octadecanoyl-[acyl-carrier protein] + NAD+ (R07765, EC 1.3.1.9). Catalysed by enoyl-[acyl-carrier protein] reductase II: fabK.

Name of this pathway: Fatty acid biosynthesis - Candidatus Fermentithermobacillus carboniphilus
KEGG pathway fcz00061
Class: Metabolism > Lipid metabolism

Modules complete in this genome
- Fatty acid biosynthesis, elongation (M00083)
